EMBL GEMs Pontibacter actiniarum DSM 19842: Threonine and Lysine Metabolism
Organism: Pontibacter actiniarum DSM 19842
13 reactions and 15 genes.
The model file names no subsystems; reactions are grouped by the subsystem or pathway that their identifiers have in BiGG, VMH, KEGG or MetaCyc, so a group may be only a fragment of its pathway.

reaction | equation | compartment | EC | gene rule | PMID
ASPK: Aspartate kinase | L-Aspartate + ATP <=> 4-Phospho-L-aspartate + ADP | cytosol | 2.7.2.4 | WP_025604253.1 or WP_084196312.1 | -
ASAD: Aspartate-semialdehyde dehydrogenase | L-Aspartate 4-semialdehyde + NADP+ + Phosphate <=> 4-Phospho-L-aspartate + H+ + NADPH | cytosol | 1.2.1.11 | WP_025608966.1 | -
ATHRDHr: L-allo-threonine dehydrogenase | L-Allo-threonine + NADP+ <=> L-2-Amino-3-oxobutanoate + H+ + NADPH | cytosol | 1.1.1.381 | WP_025609439.1 or WP_084196162.1 | -
HSDy: Homoserine dehydrogenase (NADPH) | L-Homoserine + NADP+ <=> L-Aspartate 4-semialdehyde + H+ + NADPH | cytosol | 1.1.1.3 | WP_025604247.1 or WP_084196312.1 | -
DHDPS: Dihydrodipicolinate synthase | L-Aspartate 4-semialdehyde + Pyruvate => 2,3-Dihydrodipicolinate + H+ + 2 H2O | cytosol | - | WP_025604966.1 | -
DHDPRy: Dihydrodipicolinate reductase (NADPH) | 2,3-Dihydrodipicolinate + H+ + NADPH => NADP+ + 2,3,4,5-Tetrahydrodipicolinate | cytosol | 1.3.1.26 | WP_025605054.1 | -
THDPS: Tetrahydrodipicolinate succinylase | H2O + Succinyl-CoA + 2,3,4,5-Tetrahydrodipicolinate => CoA + N-Succinyl-2-L-amino-6-oxoheptanedioate | cytosol | 2.3.1.117 | WP_025605678.1 or WP_025607570.1 | -
SDPTA: Succinyldiaminopimelate transaminase | 2-Oxoglutarate + N-Succinyl-LL-2,6-diaminoheptanedioate <=> L-Glutamate + N-Succinyl-2-L-amino-6-oxoheptanedioate | cytosol | 2.6.1.17 | WP_025604058.1 | -
HSK: Homoserine kinase | ATP + L-Homoserine => ADP + H+ + O-Phospho-L-homoserine | cytosol | 2.7.1.39 | - | -
THRS: Threonine synthase | H2O + O-Phospho-L-homoserine => Phosphate + L-Threonine | cytosol | 4.2.3.1 | WP_025606120.1 | -
SDPDS: Succinyl-diaminopimelate desuccinylase | H2O + N-Succinyl-LL-2,6-diaminoheptanedioate => LL-2,6-Diaminoheptanedioate + Succinate | cytosol | 3.5.1.18 | WP_025605545.1 | -
DAPE: Diaminopimelate epimerase | LL-2,6-Diaminoheptanedioate <=> Meso-2,6-Diaminoheptanedioate | cytosol | 5.1.1.7 | WP_025609095.1 | -
DAPDC: Diaminopimelate decarboxylase | Meso-2,6-Diaminoheptanedioate + H+ => CO2 + L-Lysine | cytosol | 4.1.1.20 | WP_025604251.1 | -

Genes: WP_025608966.1, WP_025604253.1, WP_084196312.1, WP_025609439.1, WP_084196162.1, WP_025604251.1, WP_025609095.1, WP_025605054.1, WP_025604966.1, WP_025604247.1, WP_025605545.1, WP_025604058.1, WP_025605678.1, WP_025607570.1, WP_025606120.1